Gut microbiome atlas model msp_1712: Transport
Organism: unclassified Clostridiales 3 (metagenomic species pangenome msp_1712)
132 reactions.
The model file names no subsystems; reactions are grouped by the subsystem or pathway that their identifiers have in BiGG, VMH, KEGG or MetaCyc, so a group may be only a fragment of its pathway.

1. t_Cl
   Cl- [boundary] ⇌ Cl- [cytosol]

2. t_Sulfate
   Sulfate [boundary] ⇌ Sulfate [cytosol]

3. t_Cu2+
   Cu2+ [boundary] ⇌ Cu2+ [cytosol]

4. t_Mg
   Mg [boundary] ⇌ Mg [cytosol]

5. t_Ca2+
   Ca2+ [boundary] ⇌ Ca2+ [cytosol]

6. t_NH3
   NH3 [boundary] ⇌ NH3 [cytosol]

7. t_H2O
   H2O [boundary] ⇌ H2O [cytosol]

8. t_Biomass
   Biomass [boundary] ⇌ Biomass [cytosol]

9. t_Ethanol
   Ethanol [boundary] ⇌ Ethanol [cytosol]

10. t_Formate
   Formate [boundary] ⇌ Formate [cytosol]

11. t_H2
   H2 [boundary] ⇌ H2 [cytosol]

12. t_L-Lactate
   L-Lactate [boundary] ⇌ L-Lactate [cytosol]

13. t_Nitrite
   Nitrite [boundary] ⇌ Nitrite [cytosol]

14. t_Phosphate
   Phosphate [boundary] ⇌ Phosphate [cytosol]

15. t_Propionate
   Propionate [boundary] ⇌ Propionate [cytosol]

16. t_O2
   O2 [boundary] ⇌ O2 [cytosol]

17. t_D-Glucose
   D-Glucose [boundary] ⇌ D-Glucose [cytosol]

18. t_CO2
   CO2 [boundary] ⇌ CO2 [cytosol]

19. t_Acetate
   Acetate [boundary] ⇌ Acetate [cytosol]

20. t_Succinate
   Succinate [boundary] ⇌ Succinate [cytosol]

21. t_(S,S)-2,3-Butanediol
   (S,S)-2,3-Butanediol [boundary] ⇌ (S,S)-2,3-Butanediol [cytosol]

22. t_H2S
   H2S [boundary] ⇌ H2S [cytosol]

23. t_Fe2
   Fe2+ [boundary] ⇌ Fe2+ [cytosol]

24. t_fe3
   fe3 [boundary] ⇌ fe3 [cytosol]

25. t_Acetaldehyde
   Acetaldehyde [boundary] ⇌ Acetaldehyde [cytosol]

26. t_Adenosine
   Adenosine [boundary] ⇌ Adenosine [cytosol]

27. t_AMP
   AMP [boundary] ⇌ AMP [cytosol]

28. t_Amylotriose
   Amylotriose [boundary] ⇌ Amylotriose [cytosol]

29. t_BIOT
   BIOT [boundary] ⇌ BIOT [cytosol]

30. t_Cytidine
   Cytidine [boundary] ⇌ Cytidine [cytosol]

31. t_Cytosine
   Cytosine [boundary] ⇌ Cytosine [cytosol]

32. t_DAlanine
   D-Alanine [boundary] ⇌ D-Alanine [cytosol]

33. t_Deoxyadenosine
   Deoxyadenosine [boundary] ⇌ Deoxyadenosine [cytosol]

34. t_Deoxyguanosine
   Deoxyguanosine [boundary] ⇌ Deoxyguanosine [cytosol]

35. t_Deoxyinosine
   Deoxyinosine [boundary] ⇌ Deoxyinosine [cytosol]

36. t_Deoxyuridine
   Deoxyuridine [boundary] ⇌ Deoxyuridine [cytosol]

37. t_DRibose
   D-Ribose [boundary] ⇌ D-Ribose [cytosol]

38. t_DSerine
   D-Serine [boundary] ⇌ D-Serine [cytosol]

39. t_Glycerol
   Glycerol [boundary] ⇌ Glycerol [cytosol]

40. t_GSH
   GSH [boundary] ⇌ GSH [cytosol]

41. t_Guanine
   Guanine [boundary] ⇌ Guanine [cytosol]

42. t_H2S2O3
   H2S2O3 [boundary] ⇌ H2S2O3 [cytosol]

43. t_Heme
   Heme [boundary] ⇌ Heme [cytosol]

44. t_Homocysteine
   Homocysteine [boundary] ⇌ Homocysteine [cytosol]

45. t_HYXN
   HYXN [boundary] ⇌ HYXN [cytosol]

46. t_Inosine
   Inosine [boundary] ⇌ Inosine [cytosol]

47. t_LACT
   LACT [boundary] ⇌ LACT [cytosol]

48. t_LAlanine
   L-Alanine [boundary] ⇌ L-Alanine [cytosol]

49. t_LArginine
   L-Arginine [boundary] ⇌ L-Arginine [cytosol]

50. t_LAsparagine
   L-Asparagine [boundary] ⇌ L-Asparagine [cytosol]

51. t_LAspartate
   L-Aspartate [boundary] ⇌ L-Aspartate [cytosol]

52. t_LCysteine
   L-Cysteine [boundary] ⇌ L-Cysteine [cytosol]

53. t_LGlutamate
   L-Glutamate [boundary] ⇌ L-Glutamate [cytosol]

54. t_LGlutamine
   L-Glutamine [boundary] ⇌ L-Glutamine [cytosol]

55. t_LHistidine
   L-Histidine [boundary] ⇌ L-Histidine [cytosol]

56. t_LInositol
   L-Inositol [boundary] ⇌ L-Inositol [cytosol]

57. t_LIsoleucine
   L-Isoleucine [boundary] ⇌ L-Isoleucine [cytosol]

58. t_LLeucine
   L-Leucine [boundary] ⇌ L-Leucine [cytosol]

59. t_LLysine
   L-Lysine [boundary] ⇌ L-Lysine [cytosol]

60. t_LMethionine
   L-Methionine [boundary] ⇌ L-Methionine [cytosol]

61. t_LPhenylalanine
   L-Phenylalanine [boundary] ⇌ L-Phenylalanine [cytosol]

62. t_LThreonine
   L-Threonine [boundary] ⇌ L-Threonine [cytosol]

63. t_LTryptophan
   L-Tryptophan [boundary] ⇌ L-Tryptophan [cytosol]

64. t_LTyrosine
   L-Tyrosine [boundary] ⇌ L-Tyrosine [cytosol]

65. t_LValine
   L-Valine [boundary] ⇌ L-Valine [cytosol]

66. t_Maltose
   Maltose [boundary] ⇌ Maltose [cytosol]

67. t_Niacin
   Niacin [boundary] ⇌ Niacin [cytosol]

68. t_Ornithine
   Ornithine [boundary] ⇌ Ornithine [cytosol]

69. t_PPi
   PPi [boundary] ⇌ PPi [cytosol]

70. t_Pyridoxol
   Pyridoxol [boundary] ⇌ Pyridoxol [cytosol]

71. t_XAN
   XAN [boundary] ⇌ XAN [cytosol]

72. t_(R)3Hydroxybutanoate
   (R)-3-Hydroxybutanoate [boundary] ⇌ (R)-3-Hydroxybutanoate [cytosol]

73. t_5Deoxyadenosine
   5'-Deoxyadenosine [boundary] ⇌ 5'-Deoxyadenosine [cytosol]

74. t_Acetoacetate
   Acetoacetate [boundary] ⇌ Acetoacetate [cytosol]

75. t_Citrate
   Citrate [boundary] ⇌ Citrate [cytosol]

76. t_CysGly
   Cys-Gly [boundary] ⇌ Cys-Gly [cytosol]

77. t_Glycine
   Glycine [boundary] ⇌ Glycine [cytosol]

78. t_Glycolaldehyde
   Glycolaldehyde [boundary] ⇌ Glycolaldehyde [cytosol]

79. t_LProline
   L-Proline [boundary] ⇌ L-Proline [cytosol]

80. t_Maltohexaose
   Maltohexaose [boundary] ⇌ Maltohexaose [cytosol]

81. t_Methanol
   Methanol [boundary] ⇌ Methanol [cytosol]

82. t_NAcetylDglucosamine
   N-Acetyl-D-glucosamine [boundary] ⇌ N-Acetyl-D-glucosamine [cytosol]

83. t_PM
   PM [boundary] ⇌ PM [cytosol]

84. t_Putrescine
   Putrescine [boundary] ⇌ Putrescine [cytosol]

85. t_Pyridoxal
   Pyridoxal [boundary] ⇌ Pyridoxal [cytosol]

86. t_Riboflavin
   Riboflavin [boundary] ⇌ Riboflavin [cytosol]

87. t_Sorbitol
   Sorbitol [boundary] ⇌ Sorbitol [cytosol]

88. t_Spermidine
   Spermidine [boundary] ⇌ Spermidine [cytosol]

89. t_Sucrose
   Sucrose [boundary] ⇌ Sucrose [cytosol]

90. t_Thiamin
   Thiamin [boundary] ⇌ Thiamin [cytosol]

91. t_Thyminose
   Thyminose [boundary] ⇌ Thyminose [cytosol]

92. t_TRHL
   TRHL [boundary] ⇌ TRHL [cytosol]

93. t_Uracil
   Uracil [boundary] ⇌ Uracil [cytosol]

94. t_Uridine
   Uridine [boundary] ⇌ Uridine [cytosol]

95. t_Mn2+
   Mn2+ [boundary] ⇌ Mn2+ [cytosol]

96. t_Fumarate
   Fumarate [boundary] ⇌ Fumarate [cytosol]

97. t_Adenine
   Adenine [boundary] ⇌ Adenine [cytosol]

98. t_Nicotinamide
   Nicotinamide [boundary] ⇌ Nicotinamide [cytosol]

99. t_4-Hydroxybenzoate
   4-Hydroxybenzoate [boundary] ⇌ 4-Hydroxybenzoate [cytosol]

100. t_Co2+
   Co2+ [boundary] ⇌ Co2+ [cytosol]

101. t_D-Glutamate
   D-Glutamate [boundary] ⇌ D-Glutamate [cytosol]

102. t_Nitrate
   Nitrate [boundary] ⇌ Nitrate [cytosol]

103. t_Chorismate
   Chorismate [boundary] ⇌ Chorismate [cytosol]

104. t_Folate
   Folate [boundary] ⇌ Folate [cytosol]

105. t_N-Acetyl-D-mannosamine
   N-Acetyl-D-mannosamine [boundary] ⇌ N-Acetyl-D-mannosamine [cytosol]

106. t_Siroheme
   Siroheme [boundary] ⇌ Siroheme [cytosol]

107. t_Ubiquinone-8
   Ubiquinone-8 [boundary] ⇌ Ubiquinone-8 [cytosol]

108. t_2-Oxobutyrate
   2-Oxobutyrate [boundary] ⇌ 2-Oxobutyrate [cytosol]

109. t_3MOP
   3MOP [boundary] ⇌ 3MOP [cytosol]

110. t_Neu5Ac
   Neu5Ac [boundary] ⇌ Neu5Ac [cytosol]

111. t_Glycerol-3-phosphate
   Glycerol-3-phosphate [boundary] ⇌ Glycerol-3-phosphate [cytosol]

112. t_H+
   H+ [boundary] ⇌ H+ [cytosol]

113. t_indol
   indol [boundary] ⇌ indol [cytosol]

114. t_Nicotinamide ribonucleotide
   Nicotinamide ribonucleotide [boundary] ⇌ Nicotinamide ribonucleotide [cytosol]

115. t_PAN
   PAN [boundary] ⇌ PAN [cytosol]

116. t_Pyridoxal phosphate
   Pyridoxal phosphate [boundary] ⇌ Pyridoxal phosphate [cytosol]

117. t_Zn2+
   Zn2+ [boundary] ⇌ Zn2+ [cytosol]

118. t_meso-2,6-Diaminopimelate
   meso-2,6-Diaminopimelate [boundary] ⇌ meso-2,6-Diaminopimelate [cytosol]

119. t_L-Serine
   L-Serine [boundary] ⇌ L-Serine [cytosol]

120. t_D-Fructose
   D-Fructose [boundary] ⇌ D-Fructose [cytosol]

121. t_D-Mannose
   D-Mannose [boundary] ⇌ D-Mannose [cytosol]

122. t_L-Rhamnose
   L-Rhamnose [boundary] ⇌ L-Rhamnose [cytosol]

123. t_beta D-Galactose
   beta D-Galactose [boundary] ⇌ beta D-Galactose [cytosol]

124. t_Starch
   Starch [boundary] ⇌ Starch [cytosol]

125. t_octanoate
   octanoate [boundary] ⇌ octanoate [cytosol]

126. t_Melibiose
   Melibiose [boundary] ⇌ Melibiose [cytosol]

127. t_Amylose
   Amylose [boundary] ⇌ Amylose [cytosol]

128. t_Raffinose_Melitose
   Melitose [boundary] ⇌ Melitose [cytosol]

129. t_Isovaleric_acid
   Isovaleric acid [boundary] ⇌ Isovaleric acid [cytosol]

130. t_H2O2
   H2O2 [boundary] ⇌ H2O2 [cytosol]

131. t_Nitric_oxide
   NO [boundary] ⇌ NO [cytosol]

132. t_Sulfite
   Sulfite [boundary] ⇌ Sulfite [cytosol]